MapMan bin: Vesicle trafficking > endocytic trafficking > Retromer-mediated protein recycling
Species: Acer truncatum
Database: MapMan bin assignment (PLAZA 5.0)
Identifier: 22.4.2
Parent bin: Vesicle trafficking > endocytic trafficking
Child terms with annotated genes: Vesicle trafficking > endocytic trafficking > Retromer-mediated protein recycling > Retromer complex (8); Vesicle trafficking > endocytic trafficking > Retromer-mediated protein recycling > regulatory factor (SNX1) (1); Vesicle trafficking > endocytic trafficking > Retromer-mediated protein recycling > regulatory factor (SNX2) (1); Vesicle trafficking > endocytic trafficking > Retromer-mediated protein recycling > BLOC-1 regulatory complex (3)

Vesicle trafficking > endocytic trafficking > Retromer-mediated protein recycling > Retromer complex (8):
- Atru.chr11.1839
- Atru.chr12.2318
- Atru.chr13.255
- Atru.chr3.862
- Atru.chr4.927
- Atru.chr9.1680
- Atru.chr9.1714
- Atru.chr9.2289

Vesicle trafficking > endocytic trafficking > Retromer-mediated protein recycling > regulatory factor (SNX1) (1):
Atru.chr8.1454

Vesicle trafficking > endocytic trafficking > Retromer-mediated protein recycling > regulatory factor (SNX2) (1):
- Atru.chr3.4117

Vesicle trafficking > endocytic trafficking > Retromer-mediated protein recycling > BLOC-1 regulatory complex (3):
Atru.BG.156.p, Atru.chr6.2418, Atru.chr8.595
